Organism: Halorientalis regularis. Proteins placed by automatic annotation (unreviewed entries).

Sub-pathway: UDP-alpha-D-glucuronate from UDP-alpha-D-glucose
Step 1 of 1: UDP-glucose 6-dehydrogenase (EC 1.1.1.22). Genes: SAMN05216218_10333 (A0A1G7HIH7)
  UDP-alpha-D-glucose + 2 NAD(+) + H2O = UDP-alpha-D-glucuronate + 2 NADH + 3 H(+) [RHEA:23596]

Pathway: UDP-alpha-D-glucuronate biosynthesis (nucleotide-sugar biosynthesis) in Halorientalis regularis.
